Menaquinone biosynthesis in Acidovorax soli

Class: Quinol/quinone metabolism. Proteins placed by automatic annotation (unreviewed entries).

Sub-pathway: menaquinol from 1,4-dihydroxy-2-naphthoate
Step 2 of 2: demethylmenaquinone methyltransferase (EC 2.1.1.163); 2-methoxy-6-polyprenyl-1,4-benzoquinol methylase (EC 2.1.1.201). Genes: ubiE (SAMN05421875_13917, A0A1H4EQZ9), ubiE (HNP48_003845, A0A7X0PGJ7)
  a 2-demethylmenaquinol + S-adenosyl-L-methionine = a menaquinol + S-adenosyl-L-homocysteine + H(+) [RHEA:42640]
  a 2-methoxy-6-(all-trans-polyprenyl)benzene-1,4-diol + S-adenosyl-L-methionine = a 5-methoxy-2-methyl-3-(all-trans-polyprenyl)benzene-1,4-diol + S-adenosyl-L-homocysteine + H(+) [RHEA:28286]

Not placed at a step:
Member: 1,4-dihydroxy-2-naphthoyl-CoA synthase (EC 4.1.3.36). Genes: menB (SAMN05421875_12621, A0A1H4DMF1)
  2-succinylbenzoyl-CoA + H(+) = 1,4-dihydroxy-2-naphthoyl-CoA + H2O [RHEA:26562]
